Pathway: Galactose metabolism - Clavibacter zhangzhiyongii
KEGG pathway czh00052
Organism: Clavibacter zhangzhiyongii (Prokaryotes > Bacteria > Actinomycetota > Clavibacter)
Genes are placed on KEGG's reference pathway by orthology. The organism may not use every step.
Class: Metabolism > Carbohydrate metabolism

Galactose degradation, Leloir pathway, galactose => alpha-D-glucose-1P (module M00632, complete in this genome)
1. D-Galactose <=> alpha-D-Galactose (R10619, EC 5.1.3.3). Catalysed by aldose 1-epimerase: H9X71_02685, H9X71_12530.
2. alpha-D-Galactose => alpha-D-Galactose 1-phosphate. ATP + alpha-D-Galactose <=> ADP + alpha-D-Galactose 1-phosphate (R01092, EC 2.7.1.6). Catalysed by galactokinase: galK (H9X71_12545).
3. alpha-D-Galactose 1-phosphate + UDP-glucose <=> UDP-alpha-D-galactose + D-Glucose 1-phosphate. UDP-glucose + alpha-D-Galactose 1-phosphate <=> D-Glucose 1-phosphate + UDP-alpha-D-galactose (R00955, EC 2.7.7.12). Catalysed by UDPglucose--hexose-1-phosphate uridylyltransferase: galT (H9X71_12540).
4. UDP-alpha-D-galactose <=> UDP-glucose. UDP-glucose <=> UDP-alpha-D-galactose (R00291, EC 5.1.3.2). Catalysed by UDP-glucose 4-epimerase: galE (H9X71_04765), H9X71_05985.

Further reactions
* UDP-alpha-D-galactose <=> UDP-alpha-D-galactofuranose (R00505, EC 5.4.99.9). Catalysed by UDP-galactopyranose mutase: glf (H9X71_04705).
* D-Tagatose 6-phosphate <=> D-Tagatose 1,6-bisphosphate. D-Tagatose 6-phosphate + ATP <=> D-Tagatose 1,6-bisphosphate + ADP (R03236, EC 2.7.1.11). Catalysed by ATP-dependent phosphofructokinase / diphosphate-dependent phosphofructokinase: H9X71_02660.
* Lactose => alpha-D-Glucose + D-Galactose. Lactose + H2O <=> alpha-D-Glucose + D-Galactose (R01678, EC 3.2.1.23). Catalysed by beta-galactosidase: H9X71_10610.
* alpha-D-Glucose <=> alpha-D-Glucose 6-phosphate. ATP + alpha-D-Glucose <=> ADP + alpha-D-Glucose 6-phosphate (R01786, EC 2.7.1.2). Catalysed by glucokinase: H9X71_10830; glucokinase: H9X71_09450, H9X71_10785.
* Galactan => D-Galactose. Galactan + H2O <=> D-Galactose + Galactan (R01105, EC 3.2.1.23). Catalysed by beta-galactosidase: H9X71_10610; beta-galactosidase: H9X71_13440.
* alpha-D-Galactosyl-(1->3)-1D-myo-inositol <=> D-Galactose + myo-Inositol. alpha-D-Galactosyl-(1->3)-1D-myo-inositol + H2O <=> myo-Inositol + D-Galactose (R01194, EC 3.2.1.22). Catalysed by alpha-galactosidase: H9X71_01090, H9X71_01335, H9X71_01080.
* Raffinose => Sucrose. Raffinose + H2O <=> D-Galactose + Sucrose (R01103, EC 3.2.1.22). Catalysed by alpha-galactosidase: H9X71_01090, H9X71_01335, H9X71_01080.
* Sucrose => D-Glucose + D-Fructose. Sucrose + H2O <=> D-Fructose + D-Glucose (R00801, EC 3.2.1.20). Catalysed by alpha-glucosidase: H9X71_02985, H9X71_13855.
* Melibiose => D-Galactose + D-Glucose. Melibiose + H2O <=> D-Galactose + D-Glucose (R01101, EC 3.2.1.22). Catalysed by alpha-galactosidase: H9X71_01090, H9X71_01335, H9X71_01080.
* Stachyose => D-Galactose + Raffinose. Stachyose + H2O <=> Raffinose + D-Galactose (R03634, EC 3.2.1.22). Catalysed by alpha-galactosidase: H9X71_01090, H9X71_01335, H9X71_01080.
* D-Gal alpha 1->6D-Gal alpha 1->6D-Glucose => Melibiose + D-Galactose. D-Gal alpha 1->6D-Gal alpha 1->6D-Glucose + H2O <=> D-Galactose + Melibiose (R05549, EC 3.2.1.22). Catalysed by alpha-galactosidase: H9X71_01090, H9X71_01335, H9X71_01080.
* D-Glucose 1-phosphate <=> UDP-glucose. UTP + D-Glucose 1-phosphate <=> Diphosphate + UDP-glucose (R00289, EC 2.7.7.9). Catalysed by UTP--glucose-1-phosphate uridylyltransferase: galU (H9X71_12190).
* D-Glucose 1-phosphate <=> alpha-D-Glucose 6-phosphate (R00959, EC 5.4.2.2). Catalysed by phosphoglucomutase: H9X71_02235.
* 3-beta-D-Galactosyl-sn-glycerol <=> Glycerol + D-Galactose. 3-beta-D-Galactosyl-sn-glycerol + H2O <=> D-Galactose + Glycerol (R01104, EC 3.2.1.22). Catalysed by alpha-galactosidase: H9X71_01090, H9X71_01335, H9X71_01080.
* Epimelibiose <=> D-Mannose + D-Galactose. Epimelibiose + H2O <=> D-Mannose + D-Galactose (R01329, EC 3.2.1.22). Catalysed by alpha-galactosidase: H9X71_01090, H9X71_01335, H9X71_01080.
* Melibiitol <=> D-Sorbitol + D-Galactose. Melibiitol + H2O <=> D-Sorbitol + D-Galactose (R02926, EC 3.2.1.22). Catalysed by alpha-galactosidase: H9X71_01090, H9X71_01335, H9X71_01080.

Modules complete in this genome
* Galactose degradation, Leloir pathway, galactose => alpha-D-glucose-1P (M00632)
* UDP-Gal biosynthesis, Gal => UDP-Gal (M00554)
* UDP-Galf biosynthesis, UDP-Glc => UDP-Galf (M01004)
